Fatty acid beta-oxidation in Erwinia mallotivora

Class: Lipid metabolism. Proteins placed by automatic annotation (unreviewed entries).

Member: long-chain-acyl-CoA dehydrogenase (EC 1.3.8.8); medium-chain acyl-CoA dehydrogenase (EC 1.3.8.7). Genes: fadE (BG55_02110, A0A014NCJ9)
  a long-chain 2,3-saturated fatty acyl-CoA + oxidized [electron-transfer flavoprotein] + H(+) = a long-chain (2E)-enoyl-CoA + reduced [electron-transfer flavoprotein] [RHEA:17721]
  a medium-chain 2,3-saturated fatty acyl-CoA + oxidized [electron-transfer flavoprotein] + H(+) = a medium-chain (2E)-enoyl-CoA + reduced [electron-transfer flavoprotein] [RHEA:14477]
Member: acetyl-CoA C-acyltransferase (EC 2.3.1.16). Genes: fadI (BG55_13425, A0A014M9L5)
  an acyl-CoA + acetyl-CoA = a 3-oxoacyl-CoA + CoA [RHEA:21564]
Member: 3-hydroxyacyl-CoA dehydrogenase (EC 1.1.1.35). Genes: fadB (BG55_15205, A0A014M9F7)
  a (3S)-3-hydroxyacyl-CoA + NAD(+) = a 3-oxoacyl-CoA + NADH + H(+) [RHEA:22432]
